Organism: Rhodopirellula islandica. Proteins placed by automatic annotation (unreviewed entries).

Sub-pathway: adenosylcobalamin from cob(II)yrinate a,c-diamide
Step 2 of 7: corrinoid adenosyltransferase (EC 2.5.1.17). Genes: RISK_005010 (A0A0J1B887)
  2 cob(II)yrinate a,c diamide + reduced [electron-transfer flavoprotein] + 2 ATP = 2 adenosylcob(III)yrinate a,c-diamide + 2 triphosphate + oxidized [electron-transfer flavoprotein] + 3 H(+) [RHEA:11528]
  2 cob(II)alamin + reduced [electron-transfer flavoprotein] + 2 ATP = 2 adenosylcob(III)alamin + 2 triphosphate + oxidized [electron-transfer flavoprotein] + 3 H(+) [RHEA:28671]

Pathway: adenosylcobalamin biosynthesis (cofactor biosynthesis) in Rhodopirellula islandica.
